Nucleotide metabolism > purines > salvage pathway > hypoxanthine/guanine phosphoribosyltransferase
Carpinus fangiana, MapMan bin assignment (PLAZA 5.0)

Identifier: 6.1.3.2
Parent bin: Nucleotide metabolism > purines > salvage pathway

Genes assigned to this bin (1):
- Cfa018265
